Fatty acid beta-oxidation in Neorhodopirellula pilleata

Class: Lipid metabolism. Proteins placed by automatic annotation (unreviewed entries).

Member: 3-hydroxyacyl-CoA dehydrogenase (EC 1.1.1.35). Genes: fadJ (Pla100_56760, A0A5C5ZQ34)
  a (3S)-3-hydroxyacyl-CoA + NAD(+) = a 3-oxoacyl-CoA + NADH + H(+) [RHEA:22432]
